EMBL GEMs Pseudoxanthomonas dokdonensis DSM 21858: Lysine metabolism
Organism: Pseudoxanthomonas dokdonensis DSM 21858
16 reactions and 8 genes.
The model file names no subsystems; reactions are grouped by the subsystem or pathway that their identifiers have in BiGG, VMH, KEGG or MetaCyc, so a group may be only a fragment of its pathway.

1. Lysine oxygenase, EC 1.13.12.2
   L-Lysine + O2 -> CO2 + H+ + H2O + 5-Aminopentanamide  (cytosol)

2. APENTAMAH, EC 3.5.1.30
   H2O + 5-Aminopentanamide -> 5-Aminopentanoate + Ammonia  (cytosol)
   Genes: WP_057658707.1

3. 5-aminopentanoate:2-oxoglutarate aminotransferase, EC 2.6.1.48
   2-Oxoglutarate + 5-Aminopentanoate <-> L-Glutamate + 5-Oxopentanoate  (cytosol)

4. 2 aminoadipate transaminase, EC 2.6.1.39
   L-Glutamate + 2 Oxoadipate <-> 2-Oxoglutarate + L 2 Aminoadipate  (cytosol)

5. D Lysine2 oxoglutarate aminotransferase
   2-Oxoglutarate + D-Lysine <-> D-Glutamate + 6-Amino-2-oxohexanoate  (cytosol)

6. PPD2CSPp spontaneous cyclization reaction
   6-Amino-2-oxohexanoate <-> H2O + Delta1-Piperideine-2-carboxylate  (cytosol)

7. L PipecolateNADP 2 oxidoreductase, EC 1.5.1.21
   H+ + NADPH + Delta1-Piperideine-2-carboxylate -> NADP+ + L-Pipecolate  (cytosol)

8. L Pipecolateoxygen 1 6 oxidoreductase, EC 1.5.3.7
   O2 + L-Pipecolate -> H+ + Hydrogen peroxide + 2,3,4,5-Tetrahydropyridine-2-carboxylate  (cytosol)

9. AAPSAS, EC 1.2.1.31, 1.4.1.18
   H+ + H2O + 2,3,4,5-Tetrahydropyridine-2-carboxylate <-> L 2 Aminoadipate 6 semialdehyde  (cytosol)

10. L-aminoadipate-semialdehyde dehydrogenase (NADH), EC 1.2.1.31
   H2O + NAD+ + L 2 Aminoadipate 6 semialdehyde -> 2 H+ + NADH + L 2 Aminoadipate  (cytosol)
   Genes: WP_057657216.1

11. Glutarate-semialdehyde:NAD+ oxidoreductase, EC 1.2.1.20
   H2O + NAD+ + 5-Oxopentanoate -> 2 H+ + NADH + Glutarate  (cytosol)
   Genes: WP_057657198.1 or WP_057658167.1

12. Glutaryl-CoA synthetase, EC 6.2.1.6
   ATP + CoA + Glutarate -> ADP + Phosphate + Glutaryl-CoA  (cytosol)
   Genes: WP_057657891.1

13. Glutaryl-CoA dehydrogenase (citosol), EC 1.3.99.7
   FAD + H+ + Glutaryl-CoA -> Crotonoyl-CoA + CO2 + FADH2  (cytosol)
   Genes: WP_057658678.1

14. Lysine racemase, EC 5.1.1.9
   L-Lysine <-> D-Lysine  (cytosol)

15. 2 Oxoadipatelipoamde 2 oxidoreductase decarboxylating and acceptor succinylating, EC 1.2.4.2
   H+ + 2 Oxoadipate + Lipoamide -> CO2 + S-Glutaryldihydrolipoamide  (cytosol)
   Genes: WP_057657756.1

16. Glutaryl CoAdihydrolipoamide S succinyltransferase, EC 2.3.1.61
   CoA + S-Glutaryldihydrolipoamide -> Dihydrolipoamide + Glutaryl-CoA  (cytosol)
   Genes: WP_057657755.1

Genes: WP_057657216.1, WP_057658707.1, WP_057657891.1, WP_057657755.1, WP_057658678.1, WP_057657756.1, WP_057657198.1, WP_057658167.1